Organism: Homo sapiens

Components:
- PHF20L1 (PHD finger protein 20-like protein 1, UniProt A8MW92)
- CDK2AP1 (Cyclin-dependent kinase 2-associated protein 1, UniProt O14519)
- HAT1 (Histone acetyltransferase type B catalytic subunit, UniProt O14929)
- TNRC18 (Trinucleotide repeat-containing gene 18 protein, UniProt O15417)
- PHF1 (PHD finger protein 1, UniProt O43189)
- SIN3B (Paired amphipathic helix protein Sin3b, UniProt O75182)
- SAP30 (Histone deacetylase complex subunit SAP30, UniProt O75446)
- EED (Polycomb protein EED, UniProt O75530)
- MTA2 (Metastasis-associated protein MTA2, UniProt O94776)
- MBD3 (Methyl-CpG-binding domain protein 3, UniProt O95983)
- RFX1 (MHC class II regulatory factor RFX1, UniProt P22670)
- ARID4A (AT-rich interactive domain-containing protein 4A, UniProt P29374)
- KDM5A (Lysine-specific demethylase 5A, UniProt P29375)
- RFX3 (Transcription factor RFX3, UniProt P48380)
- NASP (Nuclear autoantigenic sperm protein, UniProt P49321)
- HIRA (Protein HIRA, UniProt P54198)
- ERCC6 (DNA excision repair protein ERCC-6, UniProt Q03468)
- RBBP4 (Histone-binding protein RBBP4, UniProt Q09028)
- BPTF (Nucleosome-remodeling factor subunit BPTF, UniProt Q12830)
- CHD3 (ATP-dependent chromatin remodeler CHD3, UniProt Q12873)
- CHAF1A (Chromatin assembly factor 1 subunit A, UniProt Q13111)
- CHAF1B (Chromatin assembly factor 1 subunit B, UniProt Q13112)
- MTA1 (Metastasis-associated protein MTA1, UniProt Q13330)
- CTBP1 (C-terminal-binding protein 1, UniProt Q13363)
- HDAC1 (Histone deacetylase 1, UniProt Q13547)
- NPAT (Protein NPAT, UniProt Q14207)
- CHD4 (ATP-dependent chromatin remodeler CHD4, UniProt Q14839)
- ARID5B (AT-rich interactive domain-containing protein 5B, UniProt Q14865)
- SHPRH (E3 ubiquitin-protein ligase SHPRH, UniProt Q149N8)
- SUZ12 (Polycomb protein SUZ12, UniProt Q15022)
- EZH2 (Histone-lysine N-methyltransferase EZH2, UniProt Q15910)
- E2F4 (Transcription factor E2F4, UniProt Q16254)
- RBBP7 (Histone-binding protein RBBP7, UniProt Q16576)
- ZNF827 (Zinc finger protein 827, UniProt Q17R98)
- ZNF423 (Zinc finger protein 423, UniProt Q2M1K9)
- ARID4B (AT-rich interactive domain-containing protein 4B, UniProt Q4LE39)
- LIN52 (Protein lin-52 homolog, UniProt Q52LA3)
- BRMS1L (Breast cancer metastasis-suppressor 1-like protein, UniProt Q5PSV4)
- LIN9 (Protein lin-9 homolog, UniProt Q5TKA1)
- TSHZ3 (Teashirt homolog 3, UniProt Q63HK5)
- MMS22L (Protein MMS22-like, UniProt Q6ZRQ5)
- MIER3 (Mesoderm induction early response protein 3, UniProt Q7Z3K6)
- EMSY (BRCA2-interacting transcriptional repressor EMSY, UniProt Q7Z589)
- GATAD2A (Transcriptional repressor p66-alpha, UniProt Q86YP4)
- TGIF2LX (Homeobox protein TGIF2LX, UniProt Q8IUE1)
- ZFPM1 (Zinc finger protein ZFPM1, UniProt Q8IX07)
- MIER1 (Mesoderm induction early response protein 1, UniProt Q8N108)
- MIER2 (Mesoderm induction early response protein 2, UniProt Q8N344)
- ZBTB2 (Zinc finger and BTB domain-containing protein 2, UniProt Q8N680)
- HJURP (Holliday junction recognition protein, UniProt Q8NCD3)
- GATAD1 (GATA zinc finger domain-containing protein 1, UniProt Q8WUU5)
- GATAD2B (Transcriptional repressor p66-beta, UniProt Q8WXI9)
- ZNF516 (Zinc finger protein 516, UniProt Q92618)
- RREB1 (Ras-responsive element-binding protein 1, UniProt Q92766)
- HDAC2 (Histone deacetylase 2, UniProt Q92769)
- PROX1 (Prospero homeobox protein 1, UniProt Q92786)
- EZH1 (Histone-lysine N-methyltransferase EZH1, UniProt Q92800)
- JARID2 (Protein Jumonji, UniProt Q92833)
- PHF21A (PHD finger protein 21A, UniProt Q96BD5)
- LIN37 (Protein lin-37 homolog, UniProt Q96GY3)
- LCOR (Ligand-dependent corepressor, UniProt Q96JN0)
- ZNF521 (Zinc finger protein 521, UniProt Q96K83)
- ZNF512B (Zinc finger protein 512B, UniProt Q96KM6)
- EHMT2 (Histone-lysine N-methyltransferase EHMT2, UniProt Q96KQ7)
- PWWP2A (PWWP domain-containing protein 2A, UniProt Q96N64)
- TRERF1 (Transcriptional-regulating factor 1, UniProt Q96PN7)
- PHF12 (PHD finger protein 12, UniProt Q96QT6)
- SIN3A (Paired amphipathic helix protein Sin3a, UniProt Q96ST3)
- MTA3 (Metastasis-associated protein MTA3, UniProt Q9BTC8)
- TBC1D2 (TBC1 domain family member 2A, UniProt Q9BYX2)
- SAP130 (Histone deacetylase complex subunit SAP130, UniProt Q9H0E3)
- ING2 (Inhibitor of growth protein 2, UniProt Q9H160)
- BCL11A (BCL11 transcription factor A, UniProt Q9H165)
- SUDS3 (Sin3 histone deacetylase corepressor complex component SDS3, UniProt Q9H7L9)
- SAP30L (Histone deacetylase complex subunit SAP30L, UniProt Q9HAJ7)
- HMG20A (High mobility group protein 20A, UniProt Q9NP66)
- UBN1 (Ubinuclein-1, UniProt Q9NPG3)
- TSHZ2 (Teashirt homolog 2, UniProt Q9NRE2)
- ASF1B (Histone chaperone ASF1B, UniProt Q9NVP2)
- HMG20B (SWI/SNF-related matrix-associated actin-dependent regulator of chromatin subfamily E member 1-related, UniProt Q9P0W2)
- ZNF219 (Zinc finger protein 219, UniProt Q9P2Y4)
- MBD2 (Methyl-CpG-binding domain protein 2, UniProt Q9UBB5)
- ZMYM2 (Zinc finger MYM-type protein 2, UniProt Q9UBW7)
- TRPS1 (Zinc finger transcription factor Trps1, UniProt Q9UHF7)
- SFMBT1 (Scm-like with four MBT domains protein 1, UniProt Q9UHJ3)
- ING1 (Inhibitor of growth protein 1, UniProt Q9UK53)
- ZNF608 (Zinc finger protein 608, UniProt Q9ULD9)
- MTF2 (Metal-response element-binding transcription factor 2, UniProt Q9Y483)
- CABIN1 (Calcineurin-binding protein cabin-1, UniProt Q9Y6J0)

Evidence: machine learning method evidence used in automatic assertion (ECO:0008004)

Complex: Predicted complex ARID4A-ARID4B-ARID5B-ASF1B and others
Complex Portal accession: CPX-26262